(R,R)-butane-2,3-diol biosynthesis in Chryseobacterium angstadtii

Class: Polyol metabolism. Proteins placed by automatic annotation (unreviewed entries).

Sub-pathway: (R,R)-butane-2,3-diol from pyruvate
Step 2 of 3: acetolactate decarboxylase (EC 4.1.1.5). Genes: ACM46_15260 (A0A0J7I6E9)
  (2S)-2-acetolactate + H(+) = (R)-acetoin + CO2 [RHEA:21580]
